Fatty acids biosynthesis in Pectinatus frisingensis MB139

Genome GCF_014076555.1 (Negativicutes); 10 of 15 orthologous groups present.

- AccB, Biotin carboxyl carrier protein (COG0511): F8M42_RS01170 (WP_229711390.1, 143 aa), F8M42_RS02115 (WP_182187762.1, 99 aa)
- FabD, Malonyl CoA-acyl carrier protein transacylase (COG0331; EC 2.3.1.39): F8M42_RS05825 (WP_182188399.1, 314 aa)
  holo-[ACP] + malonyl-CoA = malonyl-[ACP] + CoA
- FabH, 3-oxoacyl-[acyl-carrier-protein] synthase III (COG0332; EC 2.3.1.41;EC 2.3.1.180): F8M42_RS05815 (WP_182188397.1, 333 aa)
  a fatty acyl-[ACP] + malonyl-[ACP] + H(+) = a 3-oxoacyl-[ACP] + holo-[ACP] + CO2; malonyl-[ACP] + acetyl-CoA + H(+) = 3-oxobutanoyl-[ACP] + CO2 + CoA
- FabG, 3-oxoacyl-[acyl-carrier-protein] reductase (COG1028; EC 1.1.1.100): F8M42_RS00405 (WP_182187471.1, 252 aa), F8M42_RS00460 (WP_182187482.1, 258 aa), F8M42_RS01235 (WP_182187610.1, 230 aa), F8M42_RS05830 (WP_182188400.1, 247 aa), F8M42_RS09210 (WP_182186170.1, 253 aa), F8M42_RS09635 (WP_182186302.1, 247 aa), F8M42_RS10685 (WP_182186612.1, 252 aa), F8M42_RS13015 (WP_182187217.1, 270 aa), F8M42_RS13160 (WP_182187264.1, 248 aa)
  a (3R)-hydroxyacyl-[ACP] + NADP(+) = a 3-oxoacyl-[ACP] + NADPH + H(+)
- FabA, 3-hydroxymyristoyl/3-hydroxydecanoyl-[acyl carrier protein] dehydratase (COG0764; EC 4.2.1.59): F8M42_RS02200 (WP_182187778.1, 147 aa)
  a (3R)-hydroxyacyl-[ACP] = a (2E)-enoyl-[ACP] + H2O
- FabB, 3-oxoacyl-[acyl-carrier-protein] synthase (COG0304; EC 2.3.1.41): F8M42_RS05845 (WP_182188403.1, 413 aa), F8M42_RS12150 (WP_182188747.1, 408 aa)
  a fatty acyl-[ACP] + malonyl-[ACP] + H(+) = a 3-oxoacyl-[ACP] + holo-[ACP] + CO2
- PaaJ, Acetyl-CoA acetyltransferase (COG0183; EC 2.3.1.9): F8M42_RS00060 (WP_182187411.1, 381 aa)
  2 acetyl-CoA = acetoacetyl-CoA + CoA
- CaiD, Enoyl-CoA hydratase/carnithine racemase (COG1024; EC 4.2.1.17;EC 4.2.1.149): F8M42_RS07565 (WP_182185700.1, 259 aa)
  (1) a 4-saturated-(3S)-3-hydroxyacyl-CoA = a (3E)-enoyl-CoA + H2O. (2) a (3S)-3-hydroxyacyl-CoA = a (2E)-enoyl-CoA + H2O; (R)-carnitinyl-CoA = crotonobetainyl-CoA + H2O
- CaiA, Acyl-CoA dehydrogenase (COG1960; EC 1.3.99.-): F8M42_RS04935 (WP_182188236.1, 380 aa)
- AcpP, Acyl carrier protein (COG0236): F8M42_RS05835 (WP_182188401.1, 76 aa)
Not found in this genome: AccA (COG0825), AccC (COG0439), AccD (COG0777), FabI (COG0623), FadB (COG1250)
